Organism: Homo sapiens
Evidence: text mining, prediction, high-throughput screens or automatic expansion of pathway diagrams; not curated as such by hand

Text-mined or predicted regulation:
1. Transcription factors without a cited paper, each regulates transcription of [this gene product]: CTCF [ENCODE-proximal, PAZAR, DoRothEA confidence D]; E2F1, EGR1, MITF, STAT1 [PAZAR, DoRothEA confidence D]; SP4, ZBTB7A [ReMap, DoRothEA confidence D]

Target: TMC4
Identifier: Q7Z404
Protein name: Voltage-gated chloride channel TMC4